Organism: Triticum turgidum
Source: MapMan bin assignment (PLAZA 5.0)

Genes assigned to this bin (6):
TRITD1Av1G198210, TRITD1Bv1G187630, TRITD2Av1G286480, TRITD2Bv1G255370, TRITD3Av1G181920, TRITD3Bv1G162410

MapMan bin: Protein modification > glycosylation > N-linked glycosylation > oligosaccharyl transferase (OST) complex > component STT3
Identifier: 18.1.1.5.7
Parent bin: Protein modification > glycosylation > N-linked glycosylation > oligosaccharyl transferase (OST) complex
